Vesicle trafficking > post-Golgi trafficking > target membrane fusion > membrane fusion complexes > Qb-type SNARE components
Lactuca sativa, MapMan bin assignment (PLAZA 5.0)

Identifier: 22.3.5.1.2
Parent bin: Vesicle trafficking > post-Golgi trafficking > target membrane fusion > membrane fusion complexes
Child terms with annotated genes: Vesicle trafficking > post-Golgi trafficking > target membrane fusion > membrane fusion complexes > Qb-type SNARE components > VTI-group component (6); Vesicle trafficking > post-Golgi trafficking > target membrane fusion > membrane fusion complexes > Qb-type SNARE components > membrin-group component (2); Vesicle trafficking > post-Golgi trafficking > target membrane fusion > membrane fusion complexes > Qb-type SNARE components > GOS-group component (4); Vesicle trafficking > post-Golgi trafficking > target membrane fusion > membrane fusion complexes > Qb-type SNARE components > NPSN-group component (2); Vesicle trafficking > post-Golgi trafficking > target membrane fusion > membrane fusion complexes > Qb-type SNARE components > Sec20-group component (1)

Vesicle trafficking > post-Golgi trafficking > target membrane fusion > membrane fusion complexes > Qb-type SNARE components > VTI-group component (6):
Lsat_1_v5_gn_1_14341, Lsat_1_v5_gn_3_134840, Lsat_1_v5_gn_3_99721, Lsat_1_v5_gn_4_10620, Lsat_1_v5_gn_4_169761, Lsat_1_v5_gn_5_191001

Vesicle trafficking > post-Golgi trafficking > target membrane fusion > membrane fusion complexes > Qb-type SNARE components > membrin-group component (2):
- Lsat_1_v5_gn_2_103600
- Lsat_1_v5_gn_6_31701

Vesicle trafficking > post-Golgi trafficking > target membrane fusion > membrane fusion complexes > Qb-type SNARE components > GOS-group component (4):
Lsat_1_v5_gn_5_39901, Lsat_1_v5_gn_1_42920, Lsat_1_v5_gn_6_19560, Lsat_1_v5_gn_4_42700

Vesicle trafficking > post-Golgi trafficking > target membrane fusion > membrane fusion complexes > Qb-type SNARE components > NPSN-group component (2):
- Lsat_1_v5_gn_6_117920
- Lsat_1_v5_gn_3_15780

Vesicle trafficking > post-Golgi trafficking > target membrane fusion > membrane fusion complexes > Qb-type SNARE components > Sec20-group component (1):
- Lsat_1_v5_gn_1_75501
